Inositol phosphate metabolism - Devosia algicola
KEGG pathway dag00562
Organism: Devosia algicola (Prokaryotes > Bacteria > Alphaproteobacteria > Devosia)
Genes are placed on KEGG's reference pathway by orthology. The organism may not use every step.
Class: Metabolism > Carbohydrate metabolism

Reactions
  1D-myo-Inositol 3-phosphate => myo-Inositol. 1D-myo-Inositol 3-phosphate + H2O <=> myo-Inositol + Orthophosphate (R01187, EC 3.1.3.25). Catalysed by myo-inositol-1(or 4)-monophosphatase: PSQ19_03825, PSQ19_09825, PSQ19_18175.
  Inositol 1-phosphate => myo-Inositol. Inositol 1-phosphate + H2O <=> myo-Inositol + Orthophosphate (R01185, EC 3.1.3.25). Catalysed by myo-inositol-1(or 4)-monophosphatase: PSQ19_03825, PSQ19_09825, PSQ19_18175.
  myo-Inositol <=> 2,4,6/3,5-Pentahydroxycyclohexanone. myo-Inositol + NAD+ <=> 2,4,6/3,5-Pentahydroxycyclohexanone + NADH + H+ (R01183, EC 1.1.1.18). Catalysed by myo-inositol 2-dehydrogenase / D-chiro-inositol 1-dehydrogenase: iolG (PSQ19_10440).
  2,4,6/3,5-Pentahydroxycyclohexanone <=> 3D-3,5/4-Trihydroxycyclohexane-1,2-dione. 2,4,6/3,5-Pentahydroxycyclohexanone <=> 3D-3,5/4-Trihydroxycyclohexane-1,2-dione + H2O (R02782, EC 4.2.1.44). Catalysed by inosose dehydratase: iolE (PSQ19_10450), PSQ19_10705.
  2-Deoxy-5-keto-D-gluconic acid => 2-Deoxy-5-keto-D-gluconic acid 6-phosphate. 2-Deoxy-5-keto-D-gluconic acid + ATP <=> 2-Deoxy-5-keto-D-gluconic acid 6-phosphate + ADP (R05661, EC 2.7.1.92). Catalysed by 5-dehydro-2-deoxygluconokinase: iolC (PSQ19_10460).
  3-Oxopropanoate => Acetyl-CoA. 3-Oxopropanoate + CoA + NAD+ <=> Acetyl-CoA + CO2 + NADH + H+ (R00705, EC 1.2.1.18, 1.2.1.27). Catalysed by malonate-semialdehyde dehydrogenase (acetylating) / methylmalonate-semialdehyde dehydrogenase: PSQ19_14225.
  3-Oxopropanoate => Acetyl-CoA. 3-Oxopropanoate + CoA + NADP+ <=> Acetyl-CoA + CO2 + NADPH + H+ (R00706, EC 1.2.1.18). Catalysed by malonate-semialdehyde dehydrogenase (acetylating) / methylmalonate-semialdehyde dehydrogenase: PSQ19_14225.
  Glycerone phosphate => D-Glyceraldehyde 3-phosphate. D-Glyceraldehyde 3-phosphate <=> Glycerone phosphate (R01015, EC 5.3.1.1). Catalysed by triosephosphate isomerase (TIM): tpiA (PSQ19_03715).
  5-Dehydro-L-gluconate <=> D-Tagaturonate (R11772, EC 5.1.-.-). Catalysed by 5-keto-L-gluconate epimerase: PSQ19_01315.
  myo-Inositol 4-phosphate => myo-Inositol. myo-Inositol 4-phosphate + H2O <=> myo-Inositol + Orthophosphate (R01186, EC 3.1.3.25). Catalysed by myo-inositol-1(or 4)-monophosphatase: PSQ19_03825, PSQ19_09825, PSQ19_18175.
  1D-chiro-Inositol <=> 1-Keto-D-chiro-inositol. 1D-chiro-Inositol + NAD+ <=> 1-Keto-D-chiro-inositol + NADH + H+ (R09951, EC 1.1.1.369). Catalysed by myo-inositol 2-dehydrogenase / D-chiro-inositol 1-dehydrogenase: iolG.
  1-Keto-D-chiro-inositol <=> 2,4,6/3,5-Pentahydroxycyclohexanone (R09952, EC 5.3.99.11). Catalysed by 2-keto-myo-inositol isomerase: PSQ19_05295.
